KBase model GCF_000017505.1: Carbon fixation in photosynthetic organisms
Organism: Anaeromyxobacter sp. Fw109-5
3 reactions and 5 genes.
The model file names no subsystems; reactions are grouped by the subsystem or pathway that their identifiers have in BiGG, VMH, KEGG or MetaCyc, so a group may be only a fragment of its pathway.

- Sedoheptulose 1,7-bisphosphate <-> Glycerone-phosphate + D-Erythrose4-phosphate in the cytosol. Sedoheptulose 1,7-bisphosphate D-glyceraldehyde-3-phosphate-lyase (EC 4.1.2.-, 4.1.2.13), encoded by ANAE109_RS06920.
- D-fructose-6-phosphate + Glyceraldehyde3-phosphate <-> D-Xylulose5-phosphate + D-Erythrose4-phosphate in the cytosol. D-Fructose 6-phosphate:D-glyceraldehyde-3-phosphate glycolaldehyde transferase (EC 2.2.1.1), encoded by ANAE109_RS17005 and ANAE109_RS10325 and ANAE109_RS01600.
- Phosphate + D-fructose-6-phosphate -> H2O + Acetylphosphate + D-Erythrose4-phosphate in the cytosol. D-fructose-6-phosphate D-erythrose-4-phosphate-lyase (adding phosphate; acetyl-phosphate-forming) (EC 4.1.2.22), encoded by ANAE109_RS10900.